Organism: Trichechus manatus latirostris. Proteins placed by automatic annotation (unreviewed entries).

Member: palmitoyl-CoA hydrolase (EC 3.1.2.2). Genes: ACOT11 (A0A2Y9DD20)
  hexadecanoyl-CoA + H2O = hexadecanoate + CoA + H(+) [RHEA:16645]
  tetradecanoyl-CoA + H2O = tetradecanoate + CoA + H(+) [RHEA:40119]
  dodecanoyl-CoA + H2O = dodecanoate + CoA + H(+) [RHEA:30135]
  butanoyl-CoA + H2O = butanoate + CoA + H(+) [RHEA:40111]
Member: unspecific monooxygenase (EC 1.14.14.1). Genes: LOC101343596 (A0A2Y9FW83), LOC101344375 (A0A2Y9FWG0)
  an organic molecule + reduced [NADPH--hemoprotein reductase] + O2 = an alcohol + oxidized [NADPH--hemoprotein reductase] + H2O + H(+) [RHEA:17149]
  (5Z,8Z,11Z,14Z,17Z)-eicosapentaenoate + reduced [NADPH--hemoprotein reductase] + O2 = 19-hydroxy-(5Z,8Z,11Z,14Z,17Z)-eicosapentaenoate + oxidized [NADPH--hemoprotein reductase] + H2O + H(+) [RHEA:39787]
  (5Z,8Z,11Z)-eicosatrienoate + reduced [NADPH--hemoprotein reductase] + O2 = 19-hydroxy-(5Z,8Z,11Z)-eicosatrienoate + oxidized [NADPH--hemoprotein reductase] + H2O + H(+) [RHEA:50076]
  dodecanoate + reduced [NADPH--hemoprotein reductase] + O2 = 11-hydroxydodecanoate + oxidized [NADPH--hemoprotein reductase] + H2O + H(+) [RHEA:39751]
  (4Z,7Z,10Z,13Z,16Z,19Z)-docosahexaenoate + reduced [NADPH--hemoprotein reductase] + O2 = 21-hydroxy-(4Z,7Z,10Z,13Z,16Z,19Z)-docosahexaenoate + oxidized [NADPH--hemoprotein reductase] + H2O + H(+) [RHEA:50088]
  tetradecanoate + reduced [NADPH--hemoprotein reductase] + O2 = 13-hydroxytetradecanoate + oxidized [NADPH--hemoprotein reductase] + H2O + H(+) [RHEA:50096]
Member. Genes: ACOT12 (A0A2Y9FVY6)
  butanoyl-CoA + H2O = butanoate + CoA + H(+) [RHEA:40111]
Other members. Genes: PEDS1 (A0A2Y9D962)

Pathway: fatty acid metabolism (lipid metabolism) in Trichechus manatus latirostris.
